Organism: Acer truncatum
Source: MapMan bin assignment (PLAZA 5.0)

Genes assigned to this bin (1):
- Atru.chr13.1732

MapMan bin: Protein modification > glycosylation > N-linked glycosylation > complex N-glycan maturation > alpha-1,4-fucosyltransferase
Identifier: 18.1.1.6.10
Parent bin: Protein modification > glycosylation > N-linked glycosylation > complex N-glycan maturation
